A KEGG organism pathway
Organism: Anoplophora glabripennis (Asian longhorned beetle) (Eukaryotes > Animals > Insects > Coleoptera)
Genes are placed on KEGG's reference pathway by orthology. The organism may not use every step.

Interactions and regulation (reference wiring, genes placed by orthology):
Key: -> activation, -| inhibition, => induced expression, =| repressed expression, --- binding, -+- dissociation, ..> indirect effect, -/- lost interaction, ... state change.
Cbp80 --- Cbp20; Upf1
Cpsf5 --- Cpsf6
cbc --- Pcf11
the complex of Fip1 + Cpsf73 + CPSF2 + CPSF1 + Cpsf4 --- the complex of Wdr33 + Wdr82 + 108905432 [PPP1C]/108906753 [PPP1C]/108909028 [PPP1C] + Ssu72
108904921 [NXF]/108911284 [NXF]/108912582 [NXF] --- Nxt1
Sym --- the complex of CstF50 + CstF64 + su(f)
msi/Hrb27C/108910546 [MSI] --- pAbp/108912039 [PABPC]
eRF1 --- the complex of Upf1 + Upf2 + Upf3
the complex of Upf1 + Upf2 + Upf3 --- eRF3
eRF3 --- pAbp/108912039 [PABPC]
nonC --- mts group (mts, tws, wdb, wrd, 108905870 [PPP2R1], Pp2A-29B, 108903897 [PPP2R3], 108904177 [PPP2R3]); 108911661 [SMG7]
nonC -> Upf1 (phosphorylation, binding/association)
108911661 [SMG7] --- Smg5; Upf1
Smg5 --- Upf1
mts group --- Smg5; Smg6
Smg6 --- Upf1
HBS1 --- 108917673 [PELO]

Genes:
Cbp80 (108909532): nuclear cap-binding protein subunit 1 [K12882]
Cbp20 (108912568): nuclear cap-binding protein subunit 2 [K12883]
Upf3 (108910162): regulator of nonsense transcripts 3B [K14328]
tsu (108914848): RNA-binding protein 8A [K12876]
108906085: protein mago nashi [K12877]
111692831: protein mago nashi [K12877]
btz (108907590): protein CASC3 [K14323]
108910542: eukaryotic initiation factor 4A-III [K13025; EC 5.6.2.7]
Bin1 (108913145): histone deacetylase complex subunit SAP18 [K14324]
Acn (108913804): apoptotic chromatin condensation inducer in the nucleus [K12875]
Ref1 (108915414): THO complex subunit 4-A isoform X2 [K12881]
Dbp80 (108909413): DEAD-box helicase Dbp80 [K18655; EC 5.6.2.7]
108909419: DEAD-box helicase Dbp80-like [K18655; EC 5.6.2.7]
108916749: nucleoporin GLE1 [K18723]
108904921: nuclear RNA export factor 1 [K14284]
108911284: nuclear RNA export factor 2-like [K14284]
108912582: nuclear RNA export factor 1-like [K14284]
Nxt1 (108909871): NTF2-related export protein isoform X1 [K14285]
Hel25E (108914772): ATP-dependent RNA helicase WM6 [K12812; EC 5.6.2.7]
Pym (108916021): partner of Y14 and mago-like [K14294]
Srrm1 (108915995): serine/arginine repetitive matrix protein 1 isoform X1 [K13171]
108908923: mRNA-capping enzyme [K13917; EC 2.7.7.50, 3.6.1.74]
caz (108904052): RNA-binding protein cabeza isoform X1 [K13098]
108906993: TAR DNA-binding protein 43 isoform X1 [K23600]
Pabp2 (108916222): polyadenylate-binding protein 2 isoform X3 [K14396]
Cpsf5 (108910450): cleavage and polyadenylation specificity factor subunit 5 [K14397]
Cpsf6 (108911867): cleavage and polyadenylation specificity factor subunit CG7185 isoform X1 [K14398]
hrg (108907662): poly(A) polymerase type 3 [K14376; EC 2.7.7.19]
cbc (108911506): protein CLP1 homolog [K14399; EC 2.7.1.78]
Pcf11 (108906445): uncharacterized protein LOC108906445 isoform X2 [K14400]
CPSF1 (108904777): cleavage and polyadenylation specificity factor subunit 1 [K14401]
CPSF2 (108908852): probable cleavage and polyadenylation specificity factor subunit 2 [K14402]
Cpsf73 (108914006): cleavage and polyadenylation specificity factor 73 [K14403; EC 3.1.27.-]
Cpsf4 (108914896): cleavage and polyadenylation specificity factor subunit 4 [K14404]
Fip1 (108909338): pre-mRNA 3'-end-processing factor FIP1 [K14405]
Wdr33 (108909154): pre-mRNA 3' end processing protein WDR33 [K15542]
Wdr82 (108903765): WD repeat-containing protein 82 [K14962]
108905432: serine/threonine-protein phosphatase PP1-gamma catalytic subunit B isoform X1 [K06269; EC 3.1.3.16]
108906753: serine/threonine-protein phosphatase alpha-2 isoform [K06269; EC 3.1.3.16]
108909028: serine/threonine-protein phosphatase PP1-beta catalytic subunit [K06269; EC 3.1.3.16]
Ssu72 (108909150): RNA polymerase II subunit A C-terminal domain phosphatase SSU72 [K15544; EC 3.1.3.16]
CstF50 (108917622): cleavage stimulation factor subunit 1 [K14406]
CstF64 (108903510): cleavage stimulation factor subunit 2 isoform X1 [K14407]
su(f) (108904016): protein suppressor of forked [K14408]
Sym (108903615): symplekin isoform X1 [K06100]
msi (108904147): RNA-binding protein Musashi homolog 2 [K14411]
108910546: RNA-binding protein Musashi homolog Rbp6-like [K14411]
Hrb27C (108910600): heterogeneous nuclear ribonucleoprotein 27C isoform X1 [K14411]
108912039: polyadenylate-binding protein 4-like [K13126]
pAbp (108914704): polyadenylate-binding protein 4-like [K13126]
eRF1 (108916666): eukaryotic peptide chain release factor subunit 1 [K03265]
eRF3 (108910612): eukaryotic peptide chain release factor GTP-binding subunit ERF3A isoform X1 [K03267]
Upf1 (108917235): regulator of nonsense transcripts 1 homolog [K14326; EC 5.6.2.5, 5.6.2.3]
Upf2 (108903823): regulator of nonsense transcripts 2 [K14327]
nonC (108912484): serine/threonine-protein kinase SMG1 [K08873; EC 2.7.11.1]
108911661: protein SMG7 [K14409]
Smg5 (108913137): protein SMG5 [K11125]
Smg6 (108913298): telomerase-binding protein EST1A isoform X1 [K11124; EC 3.1.-.-]
mts (108912743): serine/threonine-protein phosphatase 2A catalytic subunit beta isoform [K04382; EC 3.1.3.16]
108905870: serine/threonine-protein phosphatase 2A 65 kDa regulatory subunit A alpha isoform [K03456]
Pp2A-29B (108915804): serine/threonine-protein phosphatase 2A 65 kDa regulatory subunit A alpha isoform [K03456]
tws (108916011): serine/threonine-protein phosphatase 2A 55 kDa regulatory subunit B alpha isoform isoform X1 [K04354]
108903897: serine/threonine-protein phosphatase 2A regulatory subunit B'' subunit gamma-like [K11583]
108904177: serine/threonine-protein phosphatase 2A regulatory subunit B'' subunit beta isoform X1 [K11583]
wdb (108915282): serine/threonine-protein phosphatase 2A 56 kDa regulatory subunit epsilon isoform isoform X1 [K11584]
wrd (108917532): serine/threonine-protein phosphatase 2A 56 kDa regulatory subunit gamma isoform isoform X1 [K11584]
HBS1 (108916552): HBS1-like protein [K14416]
108917673: protein pelota [K06965]

Name of this pathway: mRNA surveillance pathway - Anoplophora glabripennis (Asian longhorned beetle)
KEGG pathway agb03015
Class: Genetic Information Processing > Translation

The mRNA surveillance pathway is a quality control mechanism that detects and degrades abnormal mRNAs. These pathways include nonsense-mediated mRNA decay (NMD), nonstop mRNA decay (NSD), and no-go decay (NGD). NMD is a mechanism that eliminates mRNAs containing premature translation-termination codons (PTCs). In vertebrates, PTCs trigger efficient NMD when located upstream of an exon junction complex (EJC). Upf3, together with Upf1 and Upf2, may signal the presence of the PTC to the 5'end of the transcript, resulting in decapping and rapid exonucleolytic digestion of the mRNA. In the NSD pathway, which targets mRNAs lacking termination codons, the ribosome is believed to translate through the 3' untranslated region and stall at the end of the poly(A) tail. NSD involves an eRF3-like protein, Ski7p, which is hypothesized to bind the empty A site of the ribosome and recruit the exosome to degrade the mRNA from the 3' end. NGD targets mRNAs with stalls in translation elongation for endonucleolytic cleavage in a process involving the Dom34 and Hbs1 proteins.
